Protoheme biosynthesis in Camelimonas lactis

Class: Porphyrin-containing compound metabolism. Proteins placed by automatic annotation (unreviewed entries).

Sub-pathway: protoheme from protoporphyrin-IX
Step 1 of 1: protoporphyrin ferrochelatase (EC 4.98.1.1); coproporphyrin ferrochelatase (EC 4.99.1.9). Genes: hemH (EV666_109183, A0A4R2GR86)
  heme b + 2 H(+) = protoporphyrin IX + Fe(2+) [RHEA:22584]
  Fe-coproporphyrin III + 2 H(+) = coproporphyrin III + Fe(2+) [RHEA:49572]
